Lipoate biosynthesis in Entomobacter blattae G55GP

Genome GCF_014672835.1 (Alphaproteobacteria); 2 of 3 orthologous groups present.

- LipA, Lipoate synthase (COG0320; EC 2.8.1.8): JGUZn3_RS07585 (WP_203412961.1, 332 aa)
- LipB, Lipoate-protein ligase B (COG0321; EC 2.3.1.181): JGUZn3_RS09795 (WP_203413337.1, 258 aa)
Not found in this genome: LplA (COG0095)
